GMP biosynthesis in Sulfurihydrogenibium yellowstonense SS-5

Class: Purine metabolism. Proteins placed by automatic annotation (unreviewed entries).

Sub-pathway: GMP from XMP (L-Gln route)
Step 1 of 1: GMP synthase (glutamine-hydrolyzing) (EC 6.3.5.2). Genes: guaA (SULYE_0058, C4FHN0)
  XMP + L-glutamine + ATP + H2O = GMP + L-glutamate + AMP + diphosphate + 2 H(+) [RHEA:11680]
